Detoxification

Organism: Arabidopsis thaliana
Source: Plant Reactome R-ATH-9613003

Inferred computationally, by protein orthology, from the curated rice pathway; names of forms and residue numbers follow that pathway's proteins.

Parent pathway: Metabolism and regulation
Sub-pathways:
- Reactive oxygen species (ROS) homeostasis

Members (sub-pathways included) (13): APX2, AT1G19230, AT3G01190, AT3G07760, AT5G15180, CSD1, CSD2, FSD1, FSD2, FSD3, MSD1, RBOH F, RBOHB
Oryza sativa Japonica Group genes: CPK13, CPK5, RBOHE, RBOHF